L-lysine biosynthesis via AAA pathway in Phycicoccus endophyticus

Class: Amino-acid biosynthesis. Proteins placed by automatic annotation (unreviewed entries).

Sub-pathway: L-lysine from L-alpha-aminoadipate (fungal route)
Step 3 of 3: saccharopine dehydrogenase (NAD(+), L-lysine-forming) (EC 1.5.1.7). Genes: H9L10_09510 (A0A7G9QYY2)
  L-saccharopine + NAD(+) + H2O = L-lysine + 2-oxoglutarate + NADH + H(+) [RHEA:12440]
